Pathway figure: Novel Aminopyrimidine-2,4-diones, 2-Thiopyrimidine-4-ones, and 6-Arylpteridines as Dual-Target Inhibitors of BRD4/PLK1: Design, Synthesis, Cytotoxicity, and Computational Studies
Paper: Novel Aminopyrimidine-2,4-diones, 2-Thiopyrimidine-4-ones, and 6-Arylpteridines as Dual-Target Inhibitors of BRD4/PLK1: Design, Synthesis, Cytotoxicity, and Computational Studies. Samar El-Kalyoubi, et al. Pharmaceuticals (Basel). 2023 Sep;16(9):1303. PMC10535864, S1

Caption: Synthetic pathway of compounds 4, 5a–c, and 6a,b.
